A KEGG organism pathway
Organism: Aristolochia californica (Eukaryotes > Plants > other Core angiosperms > Birthwort family)
Genes are placed on KEGG's reference pathway by orthology. The organism may not use every step.
Only part of this genome's gene assignments is listed here.

Reactions
- Choline phosphate => CDP-choline. CTP + Choline phosphate <=> Diphosphate + CDP-choline (R01890, EC 2.7.7.15). Catalysed by choline-phosphate cytidylyltransferase: 137933953, 137948262, 137951584, 137953727.
- Phosphatidyl-N-methylethanolamine => Phosphatidyl-N-dimethylethanolamine. S-Adenosyl-L-methionine + Phosphatidyl-N-methylethanolamine <=> S-Adenosyl-L-homocysteine + Phosphatidyl-N-dimethylethanolamine (R03424, EC 2.1.1.71). Catalysed by phosphatidyl-N-methylethanolamine N-methyltransferase: 137949488.
- Phosphatidyl-N-dimethylethanolamine => Phosphatidylcholine. S-Adenosyl-L-methionine + Phosphatidyl-N-dimethylethanolamine <=> S-Adenosyl-L-homocysteine + Phosphatidylcholine (R01320, EC 2.1.1.71). Catalysed by phosphatidyl-N-methylethanolamine N-methyltransferase: 137949488.
- Phosphatidylcholine => Phosphatidate. Phosphatidylcholine + H2O <=> Phosphatidate + Choline (R01310, EC 3.1.4.4). Catalysed by phospholipase D1/2: 137935912, 137938130, 137947788, 137962074; phospholipase D3/4: 137949908.
- Phosphatidate => 1,2-Diacyl-sn-glycerol. Phosphatidate + H2O <=> 1,2-Diacyl-sn-glycerol + Orthophosphate (R02239, EC 3.1.3.4). Catalysed by phosphatidate phosphatase LPIN: 137940386, 137942496, 137965526; diacylglycerol diphosphate phosphatase / phosphatidate phosphatase: 137935990, 137940313.
- 1,2-Diacyl-sn-glycerol => Phosphatidate. ATP + 1,2-Diacyl-sn-glycerol <=> ADP + Phosphatidate (R02240, EC 2.7.1.107). Catalysed by diacylglycerol kinase (ATP): 137945813, 137949861, 137962386, 137965891.
- Phosphatidylcholine => 1-Acyl-sn-glycero-3-phosphocholine. Phosphatidylcholine + H2O <=> 1-Acyl-sn-glycero-3-phosphocholine + Fatty acid (R01315, EC 3.1.1.4). Catalysed by secretory phospholipase A2: 137956325.
- 1-Acyl-sn-glycero-3-phosphocholine => Phosphatidylcholine. Acyl-CoA + 1-Acyl-sn-glycero-3-phosphocholine <=> CoA + Phosphatidylcholine (R01318, EC 2.3.1.23). Catalysed by lysophospholipid acyltransferase: 137934524.
- Phosphatidylcholine => 2-Acyl-sn-glycero-3-phosphocholine. Phosphatidylcholine + H2O <=> 2-Acyl-sn-glycero-3-phosphocholine + Fatty acid (R01316, EC 3.1.1.32). Catalysed by phospholipase A1: 137948567; phospholipase A1: 137953521, 137958791.
- sn-Glycero-3-phosphocholine => sn-Glycerol 3-phosphate + Choline. sn-Glycero-3-phosphocholine + H2O <=> Choline + sn-Glycerol 3-phosphate (R01030, EC 3.1.4.46). Catalysed by glycerophosphoryl diester phosphodiesterase: 137953085.
- sn-Glycerol 3-phosphate <=> Glycerone phosphate. sn-Glycerol 3-phosphate + NAD+ <=> Glycerone phosphate + NADH + H+ (R00842, EC 1.1.1.8). Catalysed by glycerol-3-phosphate dehydrogenase (NAD+): 137942480.
- 1-Acyl-sn-glycerol 3-phosphate => Phosphatidate. Phosphatidate + CoA <=> 1-Acyl-sn-glycerol 3-phosphate + Acyl-CoA (R02241, EC 2.3.1.51). Catalysed by lysocardiolipin and lysophospholipid acyltransferase: 137953435; lysophospholipid acyltransferase: 137934524.
- sn-Glycerol 3-phosphate => 1-Acyl-sn-glycerol 3-phosphate. sn-Glycerol 3-phosphate + Acyl-CoA <=> 1-Acyl-sn-glycerol 3-phosphate + CoA (R00851, EC 2.3.1.15). Catalysed by glycerol-3-phosphate acyltransferase: 137939543, 137944585, 137956162, 137965180.
- CDP-glycerol => sn-Glycerol 3-phosphate. CDP-glycerol + H2O <=> CMP + sn-Glycerol 3-phosphate (R00855, EC 3.6.1.16). Catalysed by manganese-dependent ADP-ribose/CDP-alcohol diphosphatase: 137963911.
- Acyl-CoA + sn-Glycerol 3-phosphate => 2-Acyl-sn-glycerol 3-phosphate. sn-Glycerol 3-phosphate + Acyl-CoA <=> 2-Acyl-sn-glycerol 3-phosphate + CoA (R06872, EC 2.3.1.198). Catalysed by glycerol-3-phosphate acyltransferase: 137939543, 137944585, 137956162, 137965180.
- Phosphatidylserine => 2-Acyl-sn-glycero-3-phosphoserine. Phosphatidylserine + H2O <=> 2-Acyl-sn-glycero-3-phosphoserine + Fatty acid (R04034, EC 3.1.1.32). Catalysed by phospholipase A1: 137948567; phospholipase A1: 137953521, 137958791.
- Phosphatidylethanolamine => Phosphatidate. Phosphatidylethanolamine + H2O <=> Ethanolamine + Phosphatidate (R02051, EC 3.1.4.4). Catalysed by phospholipase D1/2: 137935912, 137938130, 137947788, 137962074; phospholipase D3/4: 137949908.
- Phosphatidylethanolamine => 1-Acyl-sn-glycero-3-phosphoethanolamine. Phosphatidylethanolamine + H2O <=> 1-Acyl-sn-glycero-3-phosphoethanolamine + Fatty acid (R02053, EC 3.1.1.4). Catalysed by secretory phospholipase A2: 137956325.
- sn-Glycero-3-phosphoethanolamine => Ethanolamine + sn-Glycerol 3-phosphate. sn-Glycero-3-phosphoethanolamine + H2O <=> Ethanolamine + sn-Glycerol 3-phosphate (R01470, EC 3.1.4.46). Catalysed by glycerophosphoryl diester phosphodiesterase: 137953085.
- 1-Acyl-sn-glycero-3-phosphoethanolamine => Phosphatidylethanolamine. Phosphatidylethanolamine + CoA <=> 1-Acyl-sn-glycero-3-phosphoethanolamine + Acyl-CoA (R04480, EC 2.3.1.23). Catalysed by lysophospholipid acyltransferase: 137934524.
- Phosphatidylethanolamine => 2-Acyl-sn-glycero-3-phosphoethanolamine. Phosphatidylethanolamine + H2O <=> 2-Acyl-sn-glycero-3-phosphoethanolamine + Fatty acid (R02054, EC 3.1.1.32). Catalysed by phospholipase A1: 137948567; phospholipase A1: 137953521, 137958791.
- CDP-diacylglycerol => Phosphatidylglycerophosphate. CDP-diacylglycerol + sn-Glycerol 3-phosphate <=> CMP + Phosphatidylglycerophosphate (R01801, EC 2.7.8.5). Catalysed by CDP-diacylglycerol---glycerol-3-phosphate 3-phosphatidyltransferase: 137966046.
- Phosphatidylglycerophosphate => Phosphatidylglycerol. Phosphatidylglycerophosphate + H2O <=> Phosphatidylglycerol + Orthophosphate (R02029, EC 3.1.3.27). Catalysed by phosphatidylglycerophosphatase: 137951346.
- Monolysocardiolipin => Cardiolipin. Acyl-CoA + Monolysocardiolipin <=> CoA + Cardiolipin (R09037, EC 2.3.1.-). Catalysed by monolysocardiolipin acyltransferase: 137950135, 137960081; lysocardiolipin and lysophospholipid acyltransferase: 137953435.
- CDP-diacylglycerol => 1-Phosphatidyl-D-myo-inositol. CDP-diacylglycerol + myo-Inositol <=> CMP + 1-Phosphatidyl-D-myo-inositol (R01802, EC 2.7.8.11). Catalysed by CDP-diacylglycerol--inositol 3-phosphatidyltransferase: 137951593.
- 1-Acylglycerophosphoinositol => 1-Phosphatidyl-D-myo-inositol. Acyl-CoA + 1-Acylglycerophosphoinositol <=> CoA + 1-Phosphatidyl-D-myo-inositol (R09034, EC 2.3.1.-). Catalysed by lysocardiolipin and lysophospholipid acyltransferase: 137953435; lysophospholipid acyltransferase: 137934524.
- 1-Acyl-sn-glycero-3-phosphoserine => Phosphatidylserine. Acyl-CoA + 1-Acyl-sn-glycero-3-phosphoserine <=> CoA + Phosphatidylserine (R09035, EC 2.3.1.-). Catalysed by lysophospholipid acyltransferase: 137934524.
- 1-Acyl-sn-glycero-3-phosphoglycerol => Phosphatidylglycerol. Acyl-CoA + 1-Acyl-sn-glycero-3-phosphoglycerol <=> CoA + Phosphatidylglycerol (R09036, EC 2.3.1.-). Catalysed by lysocardiolipin and lysophospholipid acyltransferase: 137953435; lysophospholipid acyltransferase: 137934524.

This pathway is Glycerophospholipid metabolism - Aristolochia californica.
KEGG pathway acak00564
Class: Metabolism > Lipid metabolism
